Path2Models BMID000000141242: Phenylalanine metabolism
Organism: Helicobacter acinonychis (strain Sheeba)
6 reactions and 3 genes.
The model assigns no subsystems; reactions are grouped by the KEGG pathway of their KEGG reaction, so a group may be only a fragment of its pathway. Arrows are two-way because the pipeline did not curate directions.

1. L-Phenylalanine:2-oxoglutarate aminotransferase (MNXR32168_i), EC 2.6.1.1, 2.6.1.24, 2.6.1.42, 2.6.1.5, 2.6.1.57, 2.6.1.58, 2.6.1.60, 2.6.1.7, 2.6.1.9
   2-oxoglutarate + L-phenylalanine <-> keto-phenylpyruvate + L-glutamate  (intracellular)
   Genes: HAC_RS03685 [Hac_0856]

2. D-phenylalanine:acceptor oxidoreductase (deaminating) (MNXR59246_i), EC 1.4.99.1
   H2O + D-phenylalanine zwitterion + an oxidized electron acceptor <-> NH4(+) + keto-phenylpyruvate + AH2  (intracellular)
   Genes: HAC_RS05620 [Hac_1311]

3. 2-phenylacetamide amidohydrolase (MNXR706_i), EC 3.5.1.4
   H(+) + H2O + 2-phenylacetamide <-> H(+) + NH4(+) + phenylacetate  (intracellular)
   Genes: HAC_RS02455 [Hac_0554]

4. L-phenylalanine:NAD+ oxidoreductase (deaminating) (MNXR7121_i), EC 1.4.1.20, 1.4.1.9
   H2O + NAD(+) + L-phenylalanine <-> H(+) + NADH(2-) + NH4(+) + keto-phenylpyruvate  (intracellular)
   Genes: HAC_RS03685 [Hac_0856]

5. L-Phenylalanine:oxygen oxidoreductase (deaminating) (MNXR10200_i), EC 1.4.3.2
   H2O + dioxygen + L-phenylalanine <-> NH4(+) + keto-phenylpyruvate + hydrogen peroxide  (intracellular)
   Genes: HAC_RS03685 [Hac_0856]

6. L-phenylalanine:pyruvate aminotransferase (MNXR8072_i), EC 2.6.1.58
   pyruvate + L-phenylalanine <-> keto-phenylpyruvate + L-alanine zwitterion  (intracellular)
   Genes: HAC_RS03685 [Hac_0856]